Organism: Puccinia striiformis f. sp. tritici PST-78. Proteins placed by automatic annotation (unreviewed entries).

Sub-pathway: protein N(6)-(lipoyl)lysine from octanoyl-[acyl-carrier-protein]
Step 2 of 2: lipoyl synthase (EC 2.8.1.8). Genes: PSTG_09943 (A0A0L0VBW6)
  [[Fe-S] cluster scaffold protein carrying a second [4Fe-4S](2+) cluster] + N(6)-octanoyl-L-lysyl-[protein] + 2 oxidized [2Fe-2S]-[ferredoxin] + 2 S-adenosyl-L-methionine + 4 H(+) = [[Fe-S] cluster scaffold protein] + N(6)-[(R)-dihydrolipoyl]-L-lysyl-[protein] + 4 Fe(3+) + 2 hydrogen sulfide + 2 5'-deoxyadenosine + 2 L-methionine + 2 reduced [2Fe-2S]-[ferredoxin] [RHEA:16585]

Not placed at a step:
Other members. Genes: PSTG_06312 (A0A0L0VME1)

Pathway: protein lipoylation via endogenous pathway (protein modification) in Puccinia striiformis f. sp. tritici PST-78.
